Hydrogen sulfide biosynthesis in Cohnella fermenti

Class: Sulfur metabolism. Proteins placed by automatic annotation (unreviewed entries).

Sub-pathway: sulfite from sulfate
Step 1 of 3: sulfate adenylyltransferase (EC 2.7.7.4). Genes: cysD (E6C55_16400, A0A4S4BRF5)
  sulfate + ATP + H(+) = adenosine 5'-phosphosulfate + diphosphate [RHEA:18133]
Step 2 of 3: adenylyl-sulfate kinase (EC 2.7.1.25). Genes: cysC (E6C55_19645, A0A4S4BN44), cysC (E6C55_09905, A0A4S4BZP0)
  adenosine 5'-phosphosulfate + ATP = 3'-phosphoadenylyl sulfate + ADP + H(+) [RHEA:24152]

Sub-pathway: hydrogen sulfide from sulfite (NADPH route)
Step 1 of 1: assimilatory sulfite reductase (NADPH) (EC 1.8.1.2). Genes: cysI (E6C55_28310, A0A4S4BGU2)
  hydrogen sulfide + 3 NADP(+) + 3 H2O = sulfite + 3 NADPH + 4 H(+) [RHEA:13801]
